# Purine metabolism - Thiolapillus brandeum
KEGG pathway tbn00230
Organism: Thiolapillus brandeum (Prokaryotes > Bacteria > other Gammaproteobacteria > Thiolapillus)
The steps and any description are KEGG's general ones. This genome's genes are matched to them by orthology.
Class: Metabolism > Nucleotide metabolism

De novo purine biosynthesis, PRPP + glutamine => IMP (module M00048, complete in this genome)
Step 1: 5-Phospho-alpha-D-ribose 1-diphosphate + L-Glutamine => 5-Phosphoribosylamine. 5-Phosphoribosylamine + Diphosphate + L-Glutamate <=> L-Glutamine + 5-Phospho-alpha-D-ribose 1-diphosphate + H2O (R01072, EC 2.4.2.14). Catalysed by amidophosphoribosyltransferase: TBH_C1296.
Step 2: 5-Phosphoribosylamine => 5'-Phosphoribosylglycinamide. ATP + 5-Phosphoribosylamine + Glycine <=> ADP + Orthophosphate + 5'-Phosphoribosylglycinamide (R04144, EC 6.3.4.13). Catalysed by phosphoribosylamine---glycine ligase: TBH_C0075.
Step 3: 5'-Phosphoribosylglycinamide => 5'-Phosphoribosyl-N-formylglycinamide. 10-Formyltetrahydrofolate + 5'-Phosphoribosylglycinamide <=> Tetrahydrofolate + 5'-Phosphoribosyl-N-formylglycinamide (R04325, EC 2.1.2.2). Catalysed by phosphoribosylglycinamide formyltransferase 1: purN (TBH_C2287).
Step 4: 5'-Phosphoribosyl-N-formylglycinamide => 2-(Formamido)-N1-(5'-phosphoribosyl)acetamidine. ATP + 5'-Phosphoribosyl-N-formylglycinamide + L-Glutamine + H2O <=> ADP + Orthophosphate + 2-(Formamido)-N1-(5'-phosphoribosyl)acetamidine + L-Glutamate (R04463, EC 6.3.5.3). Catalysed by phosphoribosylformylglycinamidine synthase: TBH_C1754.
Step 5: 2-(Formamido)-N1-(5'-phosphoribosyl)acetamidine => Aminoimidazole ribotide. ATP + 2-(Formamido)-N1-(5'-phosphoribosyl)acetamidine <=> ADP + Orthophosphate + Aminoimidazole ribotide (R04208, EC 6.3.3.1). Catalysed by phosphoribosylformylglycinamidine cyclo-ligase: purM (TBH_C2286).
Step 6: Aminoimidazole ribotide => 5-Carboxyamino-1-(5-phospho-D-ribosyl)imidazole. ATP + Aminoimidazole ribotide + HCO3- <=> ADP + Orthophosphate + 5-Carboxyamino-1-(5-phospho-D-ribosyl)imidazole (R07404, EC 6.3.4.18). Catalysed by 5-(carboxyamino)imidazole ribonucleotide synthase: TBH_C1645.
Step 7: 5-Carboxyamino-1-(5-phospho-D-ribosyl)imidazole <=> 1-(5-Phospho-D-ribosyl)-5-amino-4-imidazolecarboxylate (R07405, EC 5.4.99.18). Catalysed by 5-(carboxyamino)imidazole ribonucleotide mutase: TBH_C1646.
Step 8: 1-(5-Phospho-D-ribosyl)-5-amino-4-imidazolecarboxylate <=> 1-(5'-Phosphoribosyl)-5-amino-4-(N-succinocarboxamide)-imidazole. ATP + 1-(5-Phospho-D-ribosyl)-5-amino-4-imidazolecarboxylate + L-Aspartate <=> ADP + Orthophosphate + 1-(5'-Phosphoribosyl)-5-amino-4-(N-succinocarboxamide)-imidazole (R04591, EC 6.3.2.6). Catalysed by phosphoribosylaminoimidazole-succinocarboxamide synthase: TBH_C2572.
Step 9: 1-(5'-Phosphoribosyl)-5-amino-4-(N-succinocarboxamide)-imidazole <=> 1-(5'-Phosphoribosyl)-5-amino-4-imidazolecarboxamide. 1-(5'-Phosphoribosyl)-5-amino-4-(N-succinocarboxamide)-imidazole <=> Fumarate + 1-(5'-Phosphoribosyl)-5-amino-4-imidazolecarboxamide (R04559, EC 4.3.2.2). Catalysed by adenylosuccinate lyase: TBH_C1487.
Step 10: 1-(5'-Phosphoribosyl)-5-amino-4-imidazolecarboxamide => 1-(5'-Phosphoribosyl)-5-formamido-4-imidazolecarboxamide. 10-Formyltetrahydrofolate + 1-(5'-Phosphoribosyl)-5-amino-4-imidazolecarboxamide <=> Tetrahydrofolate + 1-(5'-Phosphoribosyl)-5-formamido-4-imidazolecarboxamide (R04560, EC 2.1.2.3). Catalysed by phosphoribosylaminoimidazolecarboxamide formyltransferase / IMP cyclohydrolase: TBH_C0076.
Step 11: 1-(5'-Phosphoribosyl)-5-formamido-4-imidazolecarboxamide <=> IMP. IMP + H2O <=> 1-(5'-Phosphoribosyl)-5-formamido-4-imidazolecarboxamide (R01127, EC 3.5.4.10). Catalysed by phosphoribosylaminoimidazolecarboxamide formyltransferase / IMP cyclohydrolase: TBH_C0076.

Guanine ribonucleotide biosynthesis, IMP => GDP,GTP (module M00050, partly present)
Step 1: IMP => Xanthosine 5'-phosphate. IMP + NAD+ + H2O <=> Xanthosine 5'-phosphate + NADH + H+ (R01130, EC 1.1.1.205). Catalysed by IMP dehydrogenase: guaB (TBH_C0666).
Step 2: Xanthosine 5'-phosphate => GMP. ATP + Xanthosine 5'-phosphate + Ammonia <=> AMP + Diphosphate + GMP (R01230, EC 6.3.5.2). Catalysed by GMP synthase (glutamine-hydrolysing): guaA (TBH_C0667). Alternatively: ATP + Xanthosine 5'-phosphate + L-Glutamine + H2O <=> AMP + Diphosphate + GMP + L-Glutamate (R01231, EC 6.3.5.2). Catalysed by GMP synthase (glutamine-hydrolysing): guaA.
Step 3: GMP <=> GDP. ATP + GMP <=> ADP + GDP (R00332, EC 2.7.4.8). Catalysed by guanylate kinase: TBH_C2319.
Step 4: GDP <=> GTP. Reaction R00330. No gene is listed for this step.

Adenine ribonucleotide degradation, AMP => Urate (module M00958, partly present)
Step 1: AMP => IMP. Reaction R00181. No gene is listed for this step.
Step 2: IMP => Inosine. IMP + H2O <=> Inosine + Orthophosphate (R01126, EC 3.1.3.5, 3.1.3.-). Catalysed by 5'-nucleotidase: TBH_C0649; 5'/3'-nucleotidase: TBH_C1889; GMP/IMP 5'-nucleotidase: TBH_C0244.
Step 3: From the substrate of step 1: AMP => Adenosine. AMP + H2O <=> Adenosine + Orthophosphate (R00183, EC 3.1.3.5). Catalysed by 5'-nucleotidase: TBH_C0649; 5'/3'-nucleotidase: TBH_C1889.
Step 4: Adenosine => Inosine. Adenosine + H2O <=> Inosine + Ammonia (R01560, EC 3.5.4.4). Catalysed by purine-nucleoside/S-methyl-5'-thioadenosine phosphorylase / adenosine deaminase: TBH_C1042.
Step 5: Inosine <=> Hypoxanthine. Inosine + Orthophosphate <=> Hypoxanthine + alpha-D-Ribose 1-phosphate (R01863, EC 2.4.2.1). Catalysed by purine-nucleoside/S-methyl-5'-thioadenosine phosphorylase / adenosine deaminase: TBH_C1042.
Step 6: Hypoxanthine => Xanthine. Reaction R01768 or R01769. No gene is listed for this step.
Step 7: Xanthine => Urate. Reaction R02103 or R02107. No gene is listed for this step.

Adenine ribonucleotide biosynthesis, IMP => ADP,ATP (module M00049, partly present)
Step 1: IMP => N6-(1,2-Dicarboxyethyl)-AMP. GTP + IMP + L-Aspartate <=> GDP + Orthophosphate + N6-(1,2-Dicarboxyethyl)-AMP (R01135, EC 6.3.4.4). Catalysed by adenylosuccinate synthase: TBH_C2090.
Step 2: N6-(1,2-Dicarboxyethyl)-AMP => AMP. N6-(1,2-Dicarboxyethyl)-AMP <=> Fumarate + AMP (R01083, EC 4.3.2.2). Catalysed by adenylosuccinate lyase: TBH_C1487.
Step 3: AMP <=> ADP. ATP + AMP <=> 2 ADP (R00127, EC 2.7.4.3). Catalysed by adenylate kinase: TBH_C0106, TBH_C0786, TBH_C1424.
Step 4: ADP <=> ATP. Reaction R00331. No gene is listed for this step.

Guanine ribonucleotide degradation, GMP => Urate (module M00959, partly present)
Step 1: GMP => Guanosine. GMP + H2O <=> Guanosine + Orthophosphate (R01227, EC 3.1.3.5, 3.1.3.-). Catalysed by 5'-nucleotidase: TBH_C0649; 5'/3'-nucleotidase: TBH_C1889; GMP/IMP 5'-nucleotidase: TBH_C0244.
Step 2: Guanosine <=> Guanine. Guanosine + Orthophosphate <=> Guanine + alpha-D-Ribose 1-phosphate (R02147, EC 2.4.2.1). Catalysed by purine-nucleoside/S-methyl-5'-thioadenosine phosphorylase / adenosine deaminase: TBH_C1042.
Step 3: Guanine => Xanthine. Reaction R01676. No gene is listed for this step.
Step 4: Xanthine => Urate. Reaction R02103 or R02107. No gene is listed for this step.

Further reactions
* D-Ribose 5-phosphate => 5-Phospho-alpha-D-ribose 1-diphosphate. ATP + D-Ribose 5-phosphate <=> AMP + 5-Phospho-alpha-D-ribose 1-diphosphate (R01049, EC 2.7.6.1). Catalysed by ribose-phosphate pyrophosphokinase: prsA (TBH_C0283), TBH_C1336.
* Hypoxanthine => IMP. IMP + Diphosphate <=> Hypoxanthine + 5-Phospho-alpha-D-ribose 1-diphosphate (R01132, EC 2.4.2.8). Catalysed by hypoxanthine phosphoribosyltransferase: TBH_C1139.
* dAMP <=> dADP. ATP + dAMP <=> ADP + dADP (R01547, EC 2.7.4.3). Catalysed by adenylate kinase: TBH_C0106, TBH_C0786, TBH_C1424.
* dAMP <=> Deoxyadenosine. dAMP + H2O <=> Deoxyadenosine + Orthophosphate (R02088, EC 3.1.3.5). Catalysed by 5'-nucleotidase: TBH_C0649; 5'/3'-nucleotidase: TBH_C1889.
* Adenosine <=> AMP. ATP + Adenosine <=> ADP + AMP (R00185, EC 2.7.1.20). Catalysed by adenosine kinase: TBH_C0130.
* Adenosine <=> Adenine. Adenosine + Orthophosphate <=> Adenine + alpha-D-Ribose 1-phosphate (R01561, EC 2.4.2.1). Catalysed by purine-nucleoside/S-methyl-5'-thioadenosine phosphorylase / adenosine deaminase: TBH_C1042.
* Xanthine => Xanthosine 5'-phosphate. Xanthosine 5'-phosphate + Diphosphate <=> Xanthine + 5-Phospho-alpha-D-ribose 1-diphosphate (R02142, EC 2.4.2.8). Catalysed by hypoxanthine phosphoribosyltransferase: TBH_C1139.
* Xanthosine 5'-phosphate => Xanthosine. Xanthosine 5'-phosphate + H2O <=> Xanthosine + Orthophosphate (R02719, EC 3.1.3.5). Catalysed by 5'-nucleotidase: TBH_C0649; 5'/3'-nucleotidase: TBH_C1889.
* P1,P4-Bis(5'-adenosyl)tetraphosphate => ADP. P1,P4-Bis(5'-adenosyl)tetraphosphate + H2O <=> 2 ADP (R00125, EC 3.6.1.41). Catalysed by bis(5'-nucleosyl)-tetraphosphatase (symmetrical): TBH_C0060.
* ADP => dADP. dADP + Thioredoxin disulfide + H2O <=> Thioredoxin + ADP (R02017, EC 1.17.4.1). Catalysed by ribonucleoside-diphosphate reductase alpha chain: nrdA (TBH_C0607); ribonucleoside-diphosphate reductase beta chain: nrdF (TBH_C0606).
* P1,P4-Bis(5'-adenosyl)tetraphosphate => ATP. P1,P4-Bis(5'-adenosyl)tetraphosphate + H2O <=> ATP + AMP (R00184, EC 3.6.1.17). Catalysed by bis(5'-nucleosidyl)-tetraphosphatase: TBH_C0663.
* ATP => AMP. ATP + H2O <=> AMP + Diphosphate (R00087, EC 3.6.1.9). Catalysed by nucleoside triphosphate diphosphatase: TBH_C2261.
* 3',5'-Cyclic AMP => AMP. 3',5'-Cyclic AMP + H2O <=> AMP (R00191, EC 3.1.4.53). Catalysed by 3',5'-cyclic-AMP phosphodiesterase: TBH_C2379.
* ATP => dATP. ATP + Formate <=> dATP + CO2 + H2O (R11634, EC 1.1.98.6). Catalysed by ribonucleoside-triphosphate reductase (formate): TBH_C0357.
* Guanine => GMP. GMP + Diphosphate <=> Guanine + 5-Phospho-alpha-D-ribose 1-diphosphate (R01229, EC 2.4.2.8). Catalysed by hypoxanthine phosphoribosyltransferase: TBH_C1139.
* GDP => dGDP. dGDP + Thioredoxin disulfide + H2O <=> GDP + Thioredoxin (R02019, EC 1.17.4.1). Catalysed by ribonucleoside-diphosphate reductase alpha chain: nrdA; ribonucleoside-diphosphate reductase beta chain: nrdF.
* dGTP => dGMP. dGTP + H2O <=> dGMP + Diphosphate (R01855, EC 3.6.1.-). Catalysed by XTP/dITP diphosphohydrolase: TBH_C2331.
* dGMP <=> Deoxyguanosine. dGMP + H2O <=> Deoxyguanosine + Orthophosphate (R01968, EC 3.1.3.5). Catalysed by 5'-nucleotidase: TBH_C0649; 5'/3'-nucleotidase: TBH_C1889.
* dGMP <=> dGDP. ATP + dGMP <=> ADP + dGDP (R02090, EC 2.7.4.8). Catalysed by guanylate kinase: TBH_C2319.
* N6-Succino-2-amino-2'-deoxyadenylate => dZMP. N6-Succino-2-amino-2'-deoxyadenylate <=> dZMP + Fumarate (R12851, EC 4.3.2.2). Catalysed by adenylosuccinate lyase: TBH_C1487.
* dZMP => dZDP. dZMP + ATP <=> dZDP + ADP (R12852, EC 2.7.4.8). Catalysed by guanylate kinase: TBH_C2319.
* GTP => GMP. GTP + H2O <=> GMP + Diphosphate (R00426, EC 3.6.1.9). Catalysed by nucleoside triphosphate diphosphatase: TBH_C2261.
* GTP => Guanosine 3'-diphosphate 5'-triphosphate. ATP + GTP <=> AMP + Guanosine 3'-diphosphate 5'-triphosphate (R00429, EC 2.7.6.5). Catalysed by GTP pyrophosphokinase: TBH_C1093; GTP diphosphokinase / guanosine-3',5'-bis(diphosphate) 3'-diphosphatase: TBH_C2036.
* Guanosine 3'-diphosphate 5'-triphosphate <=> Guanosine 3',5'-bis(diphosphate). Guanosine 3'-diphosphate 5'-triphosphate + H2O <=> Guanosine 3',5'-bis(diphosphate) + Orthophosphate (R03409, EC 3.6.1.11, 3.6.1.40). Catalysed by exopolyphosphatase / guanosine-5'-triphosphate,3'-diphosphate pyrophosphatase: TBH_C1876.
* Guanosine 3',5'-bis(diphosphate) <=> GDP. Guanosine 3',5'-bis(diphosphate) + H2O <=> GDP + Diphosphate (R00336, EC 3.1.7.2). Catalysed by GTP diphosphokinase / guanosine-3',5'-bis(diphosphate) 3'-diphosphatase: TBH_C2036.
* GTP => P1,P4-Bis(5'-guanosyl) tetraphosphate. P1,P4-Bis(5'-guanosyl) tetraphosphate + H2O <=> GTP + GMP (R01232, EC 3.6.1.17). Catalysed by bis(5'-nucleosidyl)-tetraphosphatase: TBH_C0663.
* GTP => dGTP. GTP + Formate <=> dGTP + CO2 + H2O (R11633, EC 1.1.98.6). Catalysed by ribonucleoside-triphosphate reductase (formate): TBH_C0357.
* ITP => IMP. ITP + H2O <=> IMP + Diphosphate (R00720, EC 3.6.1.66). Catalysed by XTP/dITP diphosphohydrolase: TBH_C2331; nucleoside triphosphate diphosphatase: TBH_C2261.
* ADP-ribose => D-Ribose 5-phosphate. ADP-ribose + H2O <=> AMP + D-Ribose 5-phosphate (R01054, EC 3.6.1.13, 3.6.1.-). Catalysed by ADP-ribose diphosphatase: TBH_C1495.
* alpha-D-Ribose 1-phosphate <=> D-Ribose 5-phosphate (R01057, EC 5.4.2.2). Catalysed by phosphomannomutase / phosphoglucomutase: TBH_C1019.
* P1,P4-Bis(5'-xanthosyl) tetraphosphate => XTP. P1,P4-Bis(5'-xanthosyl) tetraphosphate + H2O <=> XTP + Xanthosine 5'-phosphate (R02805, EC 3.6.1.17). Catalysed by bis(5'-nucleosidyl)-tetraphosphatase: TBH_C0663.
* XTP => Xanthosine 5'-phosphate. XTP + H2O <=> Xanthosine 5'-phosphate + Diphosphate (R02720, EC 3.6.1.66). Catalysed by XTP/dITP diphosphohydrolase: TBH_C2331.
* dITP => 2'-Deoxyinosine 5'-phosphate. dITP + H2O <=> 2'-Deoxyinosine 5'-phosphate + Diphosphate (R03531, EC 3.6.1.66). Catalysed by XTP/dITP diphosphohydrolase: TBH_C2331.
* 3'-AMP => Adenosine. 3'-AMP + H2O <=> Adenosine + Orthophosphate (R01562, EC 3.1.3.6). Catalysed by 5'/3'-nucleotidase: TBH_C1889.
* Guanosine 3'-phosphate => Guanosine. Guanosine 3'-phosphate + H2O <=> Guanosine + Orthophosphate (R02148, EC 3.1.3.6). Catalysed by 5'/3'-nucleotidase: TBH_C1889.
* Sulfate => Adenylyl sulfate. ATP + Sulfate <=> Diphosphate + Adenylyl sulfate (R00529, EC 2.7.7.4). Catalysed by sulfate adenylyltransferase: TBH_C1496.
* Adenylyl sulfate => 3'-Phosphoadenylyl sulfate. ATP + Adenylyl sulfate <=> ADP + 3'-Phosphoadenylyl sulfate (R00509, EC 2.7.1.25). Catalysed by adenylylsulfate kinase: TBH_C2801.

Modules complete in this genome
* De novo purine biosynthesis, PRPP + glutamine => IMP (M00048)
* PRPP biosynthesis, ribose-5P => PRPP (M00005)
